Organism: Sporisorium graminicola. Proteins placed by automatic annotation (unreviewed entries).

Sub-pathway: thiamine phosphate from 4-amino-2-methyl-5-diphosphomethylpyrimidine and 4-methyl-5-(2-phosphoethyl)-thiazole
Step 1 of 1: thiamine phosphate synthase (EC 2.5.1.3); hydroxyethylthiazole kinase (EC 2.7.1.50). Genes: EX895_005265 (A0A4U7KMU2)
  2-(2-carboxy-4-methylthiazol-5-yl)ethyl phosphate + 4-amino-2-methyl-5-(diphosphooxymethyl)pyrimidine + 2 H(+) = thiamine phosphate + CO2 + diphosphate [RHEA:47848]
  4-methyl-5-(2-phosphooxyethyl)-thiazole + 4-amino-2-methyl-5-(diphosphooxymethyl)pyrimidine + H(+) = thiamine phosphate + diphosphate [RHEA:22328]
  2-[(2R,5Z)-2-carboxy-4-methylthiazol-5(2H)-ylidene]ethyl phosphate + 4-amino-2-methyl-5-(diphosphooxymethyl)pyrimidine + 2 H(+) = thiamine phosphate + CO2 + diphosphate [RHEA:47844]
  5-(2-hydroxyethyl)-4-methylthiazole + ATP = 4-methyl-5-(2-phosphooxyethyl)-thiazole + ADP + H(+) [RHEA:24212]

Not placed at a step:
Member. Genes: EX895_001052 (A0A4U7L1J3)
  N(6)-(pyridoxal phosphate)-L-lysyl-[4-amino-5-hydroxymethyl-2-methylpyrimidine phosphate synthase] + L-histidyl-[4-amino-5-hydroxymethyl-2-methylpyrimidine phosphate synthase] + 2 Fe(3+) + 4 H2O = L-lysyl-[4-amino-5-hydroxymethyl-2-methylpyrimidine phosphate synthase] + (2S)-2-amino-5-hydroxy-4-oxopentanoyl-[4-amino-5-hydroxymethyl-2-methylpyrimidine phosphate synthase] + 4-amino-2-methyl-5-(phosphooxymethyl)pyrimidine + 3-oxopropanoate + 2 Fe(2+) + 2 H(+) [RHEA:65756]

Pathway: thiamine diphosphate biosynthesis (cofactor biosynthesis) in Sporisorium graminicola.
